One subsystem of EMBL GEMs Herbaspirillum hiltneri N3, a genome-scale metabolic model of Herbaspirillum hiltneri N3: 5 reactions and 10 genes.
The model file names no subsystems; reactions are grouped by the subsystem or pathway that their identifiers have in BiGG, VMH, KEGG or MetaCyc, so a group may be only a fragment of its pathway.

- Dihydroxyacetone phosphate -> Methylglyoxal + Phosphate in the cytosol. Methylglyoxal synthase (EC 4.2.3.3), encoded by WP_053199122.1 or WP_083457882.1 (can also be spontaneous).
- H+ + Methylglyoxal + NADPH -> Acetol + NADP+ in the cytosol. Aldose reductase (methylglyoxal) (EC 1.1.1.-), encoded by WP_053194746.1 or WP_053196415.1 or WP_053197045.1 or WP_053200514.1.
- H+ + Methylglyoxal + NADPH -> L-Lactaldehyde + NADP+ in the cytosol. L-Lactaldehyde:NADP+ 1-oxidoreductase (EC 1.2.1.49), encoded by WP_053200038.1.
- Reduced glutathione + Methylglyoxal -> (R)-S-Lactoylglutathione in the cytosol. Lactoylglutathione lyase (EC 4.4.1.5), encoded by WP_016832138.1.
- H2O + (R)-S-Lactoylglutathione -> Reduced glutathione + H+ + D-Lactate in the cytosol. Hydroxyacylglutathione hydrolase (EC 3.1.2.6), encoded by WP_053198040.1 or WP_053199813.1.

Subsystem: Methylglyoxal Metabolism